Organism: Exophiala oligosperma. Proteins placed by automatic annotation (unreviewed entries).

Sub-pathway: L-valine from pyruvate
Step 1 of 4: acetolactate synthase (EC 2.2.1.6). Genes: PV06_02268 (A0A0D2DTW0)
  2 pyruvate + H(+) = (2S)-2-acetolactate + CO2 [RHEA:25249]
Step 2 of 4: ketol-acid reductoisomerase (NADP(+)) (EC 1.1.1.86); ketol-acid reductoisomerase [NAD(P)(+)] (EC 1.1.1.383). Genes: PV06_04225 (A0A0D2DL08)
  (2R)-2,3-dihydroxy-3-methylbutanoate + NADP(+) = (2S)-2-acetolactate + NADPH + H(+) [RHEA:22068]
  (2R,3R)-2,3-dihydroxy-3-methylpentanoate + NADP(+) = (S)-2-ethyl-2-hydroxy-3-oxobutanoate + NADPH + H(+) [RHEA:13493]
Step 3 of 4: dihydroxy-acid dehydratase (EC 4.2.1.9). Genes: PV06_04743 (A0A0D2C1R6)
  (2R)-2,3-dihydroxy-3-methylbutanoate = 3-methyl-2-oxobutanoate + H2O [RHEA:24809]
  (2R,3R)-2,3-dihydroxy-3-methylpentanoate = (S)-3-methyl-2-oxopentanoate + H2O [RHEA:27694]
Step 3 of 4: dihydroxy-acid dehydratase (EC 4.2.1.9). Genes: PV06_08904 (A0A0D2D7I2)
  (2R,3R)-2,3-dihydroxy-3-methylpentanoate = (S)-3-methyl-2-oxopentanoate + H2O [RHEA:27694]
  (2R)-2,3-dihydroxy-3-methylbutanoate = 3-methyl-2-oxobutanoate + H2O [RHEA:24809]

Not placed at a step:
Other members. Genes: PV06_00174 (A0A0D2DXZ9)

Pathway: L-valine biosynthesis (amino-acid biosynthesis) in Exophiala oligosperma.
